# Chloroalkane and chloroalkene degradation - Candidatus Nitrosacidococcus tergens
KEGG pathway ntg00625
Organism: Candidatus Nitrosacidococcus tergens (Prokaryotes > Bacteria > other Gammaproteobacteria > Nitrosacidococcus)
Derived from the reference map by orthology, which does not show that the pathway is active here.
Only part of this genome's gene assignments is listed here.
Class: Metabolism > Xenobiotics biodegradation and metabolism

[Reactions]
- Formaldehyde => Formate. Formaldehyde + NAD+ + H2O <=> Formate + NADH + H+ (R00604, EC 1.2.1.46). Catalysed by glutathione-independent formaldehyde dehydrogenase: fdhA (NSCAC_1161).
- trans-3-Chloro-2-propene-1-ol => trans-3-Chloroallyl aldehyde. trans-3-Chloro-2-propene-1-ol + NAD+ <=> trans-3-Chloroallyl aldehyde + NADH + H+ (R05233, EC 1.1.1.1). Catalysed by S-(hydroxymethyl)glutathione dehydrogenase / alcohol dehydrogenase: frmA (NSCAC_0625).
- cis-3-Chloro-2-propene-1-ol => cis-3-Chloroallyl aldehyde. cis-3-Chloro-2-propene-1-ol + NAD+ <=> cis-3-Chloroallyl aldehyde + NADH + H+ (R05234, EC 1.1.1.1). Catalysed by S-(hydroxymethyl)glutathione dehydrogenase / alcohol dehydrogenase: frmA.
